methylerythritol phosphate pathway II in Undaria pinnatifida
Subsystem of 16bestgem Undaria pinnatifida, a genome-scale metabolic model of Undaria pinnatifida. It holds 9 reactions and 18 genes.

- H+ + 2-C-methyl-D-erythritol 4-phosphate + CTP → 4-(cytidine 5'-diphospho)-2-C-methyl-D-erythritol + diphosphate in the cytosol. CTP: 2-C-Methyl-D-erythritol 4-phosphate cytidylyltransferase, encoded by predicted_S_latissima_F_contig68_14604_1_vs_LG02;predicted_SJ10622_vs_LG02.
- 4-(cytidine 5'-diphospho)-2-C-methyl-D-erythritol + ATP → H+ + 2-phospho-4-(cytidine 5'-diphospho)-2-C-methyl-D-erythritol + ADP in the cytosol. ATP: 4-(Cytidine 5'-diphospho)-2-C-methyl-D-erythritol, encoded by UNPIN0298CG0160.
- 2-phospho-4-(cytidine 5'-diphospho)-2-C-methyl-D-erythritol → 2-C-methyl-D-erythritol-2,4-cyclodiphosphate + CMP in the cytosol. 2-Phospho-4-(cytidine 5'-diphospho)-2-C-methyl-D-erythritol, encoded by UNPIN0554CG0070.
- 2-C-methyl-D-erythritol-2,4-cyclodiphosphate + 2 a reduced ferredoxin [iron-sulfur] cluster + H+ → (E)-4-hydroxy-3-methylbut-2-en-1-yl diphosphate + 2 an oxidized ferredoxin [iron-sulfur] cluster + H2O in the cytosol. 4-hydroxy-3-methylbut-2-en-1-yl diphosphate synthase, encoded by (UNPIN0889CG0020 and UNPIN0889CG0010) or (UNPIN0311CG0020) or (UNPIN0061CG0300).
- (E)-4-hydroxy-3-methylbut-2-en-1-yl diphosphate + 2 a reduced ferredoxin [iron-sulfur] cluster + 2 H+ → 3-methylbut-3-en-1-yl diphosphate + 2 an oxidized ferredoxin [iron-sulfur] cluster + H2O in the cytosol. isopentenyl-diphosphate:NAD(P)+ oxidoreductase, encoded by (UNPIN0311CG0020) or (UNPIN1795CG0040 and UNPIN2352CG0040) or (UNPIN2209CG0020 and UNPIN0817CG0070).
- 3-methylbut-3-en-1-yl diphosphate ⇌ prenyl diphosphate in the cytosol. Isopentenyl-diphosphate delta3-delta2-isomerase, encoded by (UNPIN0007CG0270) or (UNPIN0888CG0030).
- (E)-4-hydroxy-3-methylbut-2-en-1-yl diphosphate + 2 a reduced ferredoxin [iron-sulfur] cluster + 2 H+ → prenyl diphosphate + 2 an oxidized ferredoxin [iron-sulfur] cluster + H2O in the cytosol. dimethyallyl diphosphate:NADP+ oxidoreductase, encoded by (UNPIN0311CG0020) or (UNPIN2209CG0020 and UNPIN0817CG0070) or (UNPIN1795CG0040 and UNPIN2352CG0040).
- 2-C-methyl-D-erythritol 4-phosphate + NADP+ ⇌ 1-deoxy-D-xylulose 5-phosphate + NADPH + H+ in the cytosol. 1-Deoxy-D-xylulose-5-phosphate isomeroreductase, encoded by UNPIN0218CG0020.
- pyruvate + D-glyceraldehyde 3-phosphate + H+ → 1-deoxy-D-xylulose 5-phosphate + CO2 in the cytosol. 1-Deoxy-D-xylulose-5-phosphate pyruvate-lyase (carboxylating), encoded by (UNPIN0279CG0150) or (UNPIN0139CG0130 and UNPIN2308CG0030) or (UNPIN0354CG0140).

Genes: UNPIN0298CG0160, predicted_S_latissima_F_contig68_14604_1_vs_LG02;predicted_SJ10622_vs_LG02, UNPIN0218CG0020, UNPIN0279CG0150, UNPIN0139CG0130, UNPIN2308CG0030, UNPIN0354CG0140, UNPIN0007CG0270, UNPIN0888CG0030, UNPIN0311CG0020, UNPIN1795CG0040, UNPIN2352CG0040, UNPIN2209CG0020, UNPIN0817CG0070, UNPIN0554CG0070, UNPIN0889CG0020, UNPIN0889CG0010, UNPIN0061CG0300